Protein homeostasis > proteolysis > serine-type peptidase activities > S28-class serine carboxypeptidase
Malus domestica, MapMan bin assignment (PLAZA 5.0)

Identifier: 19.4.2.7
Parent bin: Protein homeostasis > proteolysis > serine-type peptidase activities

Genes assigned to this bin (9):
MD02G1110800, MD03G1129900, MD03G1130100, MD11G1151900, MD11G1152000, MD12G1032200, MD15G1248500, MD15G1248700, MD15G1302800
